MapMan bin: Phytohormone action > salicylic acid > biosynthesis > isochorismate synthase
Species: Medicago truncatula
Database: MapMan bin assignment (PLAZA 5.0)
Identifier: 11.8.1.1
Parent bin: Phytohormone action > salicylic acid > biosynthesis

Genes assigned to this bin (2):
- Medtr7g011400
- Medtr4g076520
